Clusters of the STRING functional association network
Organism: Nicotiana tabacum

Mixed, incl. Dipeptidylpeptidase IV, N-terminal domain, and C-terminal of Roc, COR, domain: LOC107789286, LOC107790378, LOC107800742, LOC107810357, LOC107815254, LOC107818193
Mixed, incl. Eukaryotic translation initiation factor 2 alpha subunit, and eIF3B, RNA recognition motif: LOC107782025, LOC107800825, LOC107806139, LOC107813604, LOC107816022
Serine/threonine phosphatases, family 2C, catalytic domain, and Sigma factor PP2C-like phosphatases: LOC107759407, LOC107768111, LOC107770556, LOC107771588, LOC107775724, LOC107787188, LOC107790411, LOC107798512, LOC107803224, LOC107815889, LOC107816200, LOC107819254, LOC107825379
Protein phosphatase 2C family: LOC107759407, LOC107768111, LOC107798512, LOC107816200, LOC107819254, LOC107825379
Mixed, incl. VCB complex, and Queuosine salvage protein family: LOC107767658, LOC107781571, LOC107783030, LOC107783561, LOC107786856, LOC107789109, LOC107790732, LOC107795746, LOC107798324, LOC107799396, LOC107799725, LOC107802875, LOC107808046, LOC107811468, LOC107816609, LOC107825819, LOC107827773, LOC107829842, LOC107830511
VCB complex, and Queuosine salvage protein family: LOC107781571, LOC107783030, LOC107783561, LOC107789109, LOC107790732, LOC107795746, LOC107798324, LOC107799725, LOC107808046, LOC107811468, LOC107825819, LOC107827773
VCB complex: LOC107783561, LOC107790732, LOC107795746, LOC107799725, LOC107808046, LOC107811468
Regulation of ketone biosynthetic process, and PPM-type phosphatase, divalent cation binding: LOC107767658, LOC107786856, LOC107802875, LOC107816609, LOC107830511
Peptidyl-threonine dephosphorylation, and Germin, manganese binding site: LOC107759817, LOC107761067, LOC107761204, LOC107764370, LOC107764958, LOC107765903, LOC107766316, LOC107766332, LOC107770510, LOC107770771, LOC107771504, LOC107771532, LOC107772294, LOC107772254, LOC107776565, LOC107776800, LOC107776823, LOC107778274, LOC107778815, LOC107778959, LOC107779877, LOC107780891, LOC107781957, LOC107781987, LOC107782305, LOC107782374, LOC107783391, LOC107787604, LOC107789505, LOC107793026, LOC107793576, LOC107794029, LOC107795993, LOC107796113, LOC107797275, LOC107806017, LOC107806243, LOC107807396, LOC107808341, LOC107810153, LOC107810275, LOC107810307, LOC107812141, LOC107818592, LOC107827467, LOC107828783, LOC107831852, LOC107832240
Peptidyl-threonine dephosphorylation, and Germin, manganese binding site: LOC107761067, LOC107761204, LOC107764370, LOC107764958, LOC107765903, LOC107766316, LOC107766332, LOC107770771, LOC107771504, LOC107771532, LOC107772254, LOC107776565, LOC107776800, LOC107776823, LOC107778274, LOC107778815, LOC107778959, LOC107780891, LOC107781957, LOC107781987, LOC107782305, LOC107782374, LOC107793026, LOC107793576, LOC107796113, LOC107797275, LOC107806017, LOC107806243, LOC107808341, LOC107810153, LOC107810275, LOC107827467, LOC107828783, LOC107832240
Mixed, incl. Peptidyl-threonine dephosphorylation, and Germin, manganese binding site: LOC107761204, LOC107764958, LOC107765903, LOC107766316, LOC107766332, LOC107771504, LOC107772254, LOC107776565, LOC107776823, LOC107778274, LOC107778815, LOC107780891, LOC107781957, LOC107781987, LOC107782305, LOC107782374, LOC107793576, LOC107796113, LOC107806017, LOC107806243, LOC107828783, LOC107832240
Peptidyl-threonine dephosphorylation, and Germin, manganese binding site: LOC107761204, LOC107764958, LOC107765903, LOC107766332, LOC107771504, LOC107772254, LOC107776823, LOC107778274, LOC107781957, LOC107781987, LOC107782305, LOC107782374, LOC107793576, LOC107796113, LOC107806243, LOC107828783, LOC107832240
Mixed, incl. Peptidyl-threonine dephosphorylation, and Germin, manganese binding site: LOC107761204, LOC107764958, LOC107772254, LOC107776823, LOC107778274, LOC107781957, LOC107781987, LOC107782305, LOC107793576, LOC107796113, LOC107828783, LOC107832240
Mixed, incl. Peptidyl-threonine dephosphorylation: LOC107764958, LOC107772254, LOC107781957, LOC107782305, LOC107793576, LOC107796113
Peptidyl-threonine dephosphorylation: LOC107765903, LOC107766332, LOC107771504, LOC107782374, LOC107806243
Eukaryotic 43S preinitiation complex: LOC107763254, LOC107766223, LOC107772715, LOC107789133, LOC107796445, LOC107799143, LOC107801330, LOC107806301, LOC107828315, LOC107829260, LOC107831796
Peptidyl-threonine dephosphorylation: LOC107761067, LOC107764370, LOC107771532, LOC107776800, LOC107778959, LOC107827467
Triose phosphate transport, and Peptidyl-threonine dephosphorylation: LOC107759817, LOC107779877, LOC107783391, LOC107787604, LOC107789505, LOC107794029, LOC107795993, LOC107807396, LOC107812141, LOC107831852
Triose phosphate transport, and Mitochondrial carrier protein: LOC107759817, LOC107783391, LOC107789505, LOC107807396, LOC107831852
Mixed, incl. eIF3G, RNA recognition motif, and Eukaryotic translation initiation factor 3 subunit I: LOC107763254, LOC107766223, LOC107789133, LOC107806301, LOC107829260, LOC107831796
Peptidyl-threonine dephosphorylation, and Serine/threonine phosphatases, family 2C, catalytic domain: LOC107760126, LOC107761785, LOC107762579, LOC107763764, LOC107765392, LOC107766320, LOC107775791, LOC107775830, LOC107779152, LOC107787064, LOC107789789, LOC107796504, LOC107798167, LOC107816942, LOC107821307, LOC107822339, LOC107825998, ACRE231
Mixed, incl. Glycosyl transferase family 8, and Peptidyl-threonine dephosphorylation: LOC107760126, LOC107766320, LOC107779152, LOC107789789, LOC107822339, ACRE231
Serine/threonine phosphatases, family 2C, catalytic domain, and Peptidyl-threonine dephosphorylation: LOC107775791, LOC107775830, LOC107787064, LOC107796504, LOC107798167, LOC107816942
Mixed, incl. Inositol-polyphosphate 5-phosphatase activity, and Response to mycotoxin: LOC107760975, LOC107761558, LOC107768272, LOC107773469, LOC107777860, LOC107779839, LOC107780018, LOC107783704, LOC107789382, LOC107792239, LOC107793258, LOC107793792, LOC107795727, LOC107798566, LOC107800184, LOC107803457, LOC107805565, LOC107806085, LOC107807345, LOC107811709, LOC107817526, LOC107821117, LOC107822047, LOC107824119, LOC107825205, LOC107830070, LOC107830746, LOC107830968, LOC107831127, LOC107832346
Inositol-polyphosphate 5-phosphatase activity, and Response to mycotoxin: LOC107760975, LOC107761558, LOC107768272, LOC107773469, LOC107779839, LOC107780018, LOC107783704, LOC107798566, LOC107800184, LOC107803457, LOC107805565, LOC107806085, LOC107807345, LOC107811709, LOC107817526, LOC107822047, LOC107830070, LOC107830746, LOC107830968
Inositol-polyphosphate 5-phosphatase activity, and Response to mycotoxin: LOC107760975, LOC107761558, LOC107768272, LOC107779839, LOC107780018, LOC107798566, LOC107800184, LOC107805565, LOC107806085, LOC107807345, LOC107811709, LOC107817526, LOC107830968
Response to mycotoxin, and Inositol-polyphosphate 5-phosphatase activity: LOC107760975, LOC107768272, LOC107780018, LOC107811709, LOC107817526
Regulation of receptor-mediated endocytosis, and Mitochondrial carrier protein: LOC107761558, LOC107798566, LOC107800184, LOC107805565, LOC107806085, LOC107807345
Graves disease carrier protein, and Inositol tetrakisphosphate phosphatase activity: LOC107773469, LOC107783704, LOC107803457, LOC107822047, LOC107830070
Mixed, incl. Inositol-polyphosphate 5-phosphatase activity, and Inositol 5-phosphatase: LOC107777860, LOC107789382, LOC107792239, LOC107793258, LOC107793792, LOC107795727, LOC107821117, LOC107824119, LOC107825205, LOC107831127, LOC107832346
Inositol polyphosphate-related phosphatase, and Mitochondrial carrier protein: LOC107789382, LOC107795727, LOC107821117, LOC107824119, LOC107832346
ESCRT complex: LOC107759019, LOC107758927, LOC107760095, LOC107761916, LOC107764456, LOC107767728, LOC107769174, LOC107773939, LOC107773829, LOC107775708, LOC107775934, LOC107776483, LOC107781048, LOC107784161, LOC107786494, LOC107788448, LOC107789817, LOC107791870, LOC107792975, LOC107793302, LOC107797057, LOC107797121, LOC107803456, LOC107806225, LOC107811106, LOC107812520, LOC107816151, LOC107817238, LOC107817661, LOC107817722, LOC107818109, LOC107821113, LOC107822330, LOC107824460, LOC107825651, LOC107826114, LOC107826539, LOC107826633, LOC107826798, LOC107828341, LOC107828441, LOC107830635, LOC107830925, LOC107831976
ESCRT complex: LOC107758927, LOC107760095, LOC107761916, LOC107764456, LOC107767728, LOC107769174, LOC107773829, LOC107775708, LOC107775934, LOC107776483, LOC107781048, LOC107784161, LOC107786494, LOC107789817, LOC107791870, LOC107792975, LOC107793302, LOC107797057, LOC107803456, LOC107806225, LOC107811106, LOC107812520, LOC107816151, LOC107817238, LOC107817661, LOC107817722, LOC107818109, LOC107821113, LOC107822330, LOC107824460, LOC107825651, LOC107826114, LOC107826633, LOC107826798, LOC107828341, LOC107828441, LOC107830635, LOC107830925, LOC107831976
ESCRT complex: LOC107758927, LOC107760095, LOC107761916, LOC107767728, LOC107769174, LOC107773829, LOC107775708, LOC107776483, LOC107784161, LOC107786494, LOC107789817, LOC107791870, LOC107792975, LOC107793302, LOC107797057, LOC107803456, LOC107806225, LOC107812520, LOC107816151, LOC107817238, LOC107817661, LOC107817722, LOC107818109, LOC107821113, LOC107822330, LOC107824460, LOC107825651, LOC107826633, LOC107826798, LOC107828341, LOC107828441, LOC107830635, LOC107830925
ESCRT complex: LOC107758927, LOC107760095, LOC107761916, LOC107769174, LOC107775708, LOC107776483, LOC107786494, LOC107789817, LOC107791870, LOC107797057, LOC107803456, LOC107806225, LOC107812520, LOC107816151, LOC107817238, LOC107817661, LOC107817722, LOC107818109, LOC107821113, LOC107822330, LOC107824460, LOC107825651, LOC107826798, LOC107828341, LOC107830635, LOC107830925
ESCRT complex: LOC107758927, LOC107760095, LOC107761916, LOC107769174, LOC107775708, LOC107786494, LOC107791870, LOC107797057, LOC107806225, LOC107812520, LOC107816151, LOC107817238, LOC107817661, LOC107817722, LOC107818109, LOC107821113, LOC107822330, LOC107826798, LOC107828341, LOC107830635, LOC107830925
ESCRT complex: LOC107758927, LOC107760095, LOC107761916, LOC107769174, LOC107775708, LOC107786494, LOC107806225, LOC107812520, LOC107817238, LOC107817661, LOC107817722, LOC107818109, LOC107821113, LOC107828341, LOC107830635, LOC107830925
Snf8/Vps36 family, and Snf7: LOC107760095, LOC107817238, LOC107817661, LOC107818109, LOC107821113
Snf8/Vps36 family, and Snf7: LOC107758927, LOC107775708, LOC107806225, LOC107817722, LOC107830925
Eukaryotic translation initiation factor 3 complex, eIF3m, and eIF3h, C-terminal: LOC107760201, LOC107781598, LOC107800650, LOC107805325, LOC107832218
